Cellular respiration > tricarboxylic acid cycle > aconitase
Physcomitrium patens, MapMan bin assignment (PLAZA 5.0)

Identifier: 2.3.2
Parent bin: Cellular respiration > tricarboxylic acid cycle

Genes assigned to this bin (4):
- LOC112279919 (aconitate hydratase 3, mitochondrial)
- LOC112286643 (putative aconitate hydratase, cytoplasmic)
- LOC112292378 (putative aconitate hydratase, cytoplasmic)
- LOC112292402 (putative aconitate hydratase, cytoplasmic)
